EMBL GEMs Jannaschia rubra CECT 5088: Oxidative Phosphorylation
Organism: Jannaschia rubra CECT 5088
19 reactions and 24 genes.
The model file names no subsystems; reactions are grouped by the subsystem or pathway that their identifiers have in BiGG, VMH, KEGG or MetaCyc, so a group may be only a fragment of its pathway.

1. Cytochrome oxidase bd (ubiquinol-8: 2 protons) (periplasm)
   2 H+ [cytosol] + 0.5 O2 [cytosol] + Ubiquinol-8 [cytosol] → H2O [cytosol] + Ubiquinone-8 [cytosol] + 2 H+ [periplasm]
   Genes: WP_055683656.1 and WP_055683657.1

2. Glycerol-3-phosphate dehydrogenase (ubiquinone-8)
   Glycerol 3-phosphate + Ubiquinone-8 → Dihydroxyacetone phosphate + Ubiquinol-8  (cytosol)
   Genes: WP_055682744.1

3. Glucose dehydrogenase (ubiquinone-8 as acceptor) (periplasm)
   Ubiquinone-8 [cytosol] + D-Glucose [periplasm] + H2O [periplasm] → Ubiquinol-8 [cytosol] + D-Gluconate [periplasm] + H+ [periplasm]
   Genes: WP_055681258.1

4. L-Lactate dehydrogenase (ubiquinone), EC 1.1.2.3
   L-Lactate + Ubiquinone-8 → Pyruvate + Ubiquinol-8  (cytosol)
   Genes: WP_055683121.1 or (WP_055681172.1 and WP_055681173.1 and WP_055681174.1)

5. NAD transhydrogenase, EC 1.6.1.3
   Nicotinamide adenine dinucleotide + Nicotinamide adenine dinucleotide phosphate - reduced → Nicotinamide adenine dinucleotide - reduced + Nicotinamide adenine dinucleotide phosphate  (cytosol)
   Genes: WP_055683238.1 and WP_055683239.1

6. Nitrate reductase (Ubiquinol-8)
   2 H+ [cytosol] + Nitrate [cytosol] + Ubiquinol-8 [cytosol] → H2O [cytosol] + Nitrite [cytosol] + Ubiquinone-8 [cytosol] + 2 H+ [extracellular space]
   Genes: WP_055683710.1 and WP_055683711.1 and WP_055683712.1 and WP_055683713.1

7. Nitrate reductase (Ubiquinol-8) (periplasm)
   2 H+ [cytosol] + Nitrate [cytosol] + Ubiquinol-8 [cytosol] → H2O [cytosol] + Nitrite [cytosol] + Ubiquinone-8 [cytosol] + 2 H+ [periplasm]
   Genes: WP_055683710.1 and WP_055683711.1 and WP_055683712.1 and WP_055683713.1

8. QRr
   H+ + Nicotinamide adenine dinucleotide phosphate - reduced + Ubiquinone → Nicotinamide adenine dinucleotide phosphate + Ubiquinol  (cytosol)
   Genes: WP_055681703.1

9. NAD(P) transhydrogenase, EC 1.6.1.1
   Nicotinamide adenine dinucleotide - reduced [cytosol] + Nicotinamide adenine dinucleotide phosphate [cytosol] + 2 H+ [extracellular space] → 2 H+ [cytosol] + Nicotinamide adenine dinucleotide [cytosol] + Nicotinamide adenine dinucleotide phosphate - reduced [cytosol]
   Genes: WP_055683238.1 and WP_055683239.1

10. NAD(P) transhydrogenase (periplasm), EC 1.6.1.1
   Nicotinamide adenine dinucleotide - reduced [cytosol] + Nicotinamide adenine dinucleotide phosphate [cytosol] + 2 H+ [periplasm] → 2 H+ [cytosol] + Nicotinamide adenine dinucleotide [cytosol] + Nicotinamide adenine dinucleotide phosphate - reduced [cytosol]
   Genes: WP_055683238.1 and WP_055683239.1

11. Thioredoxin reductase (NADPH), EC 1.8.1.9
   H+ + Nicotinamide adenine dinucleotide phosphate - reduced + Oxidized thioredoxin → Nicotinamide adenine dinucleotide phosphate + Reduced thioredoxin  (cytosol)
   Genes: WP_055681631.1 or WP_055682007.1 or WP_055683883.1 or (WP_055681631.1 and WP_055681921.1) or (WP_055681631.1 and WP_055682007.1)

12. Thiosulfate Dehydrogenase Demethylmenaquinol 8  periplasm
   2-Demethylmenaquinol 8 [cytosol] + 2 H+ [periplasm] + Thiosulfate [periplasm] → 2-Demethylmenaquinone 8 [cytosol] + 2 H+ [cytosol] + Hydrogen sulfide [periplasm] + Sulfite [periplasm]

13. CYO1a
   2 H+ [cytosol] + 2 Ferricytochrome c [cytosol] + Ubiquinol [cytosol] → 2 H+ [extracellular space] + 2 Ferrocytochrome c C42H53FeN8O6S2 [cytosol] + Ubiquinone [cytosol]

14. CYO1b
   0.5 O2 + 2 Ferrocytochrome c C42H53FeN8O6S2 → H2O + 2 Ferricytochrome c  (cytosol)
   Genes: WP_055680981.1 and WP_055680984.1 and WP_055680985.1 and WP_055682347.1

15. L-Lactate dehydrogenase (menaquinone), EC 1.1.2.3
   L-Lactate + Menaquinone 8 → Menaquinol 8 + Pyruvate  (cytosol)
   Genes: WP_055683121.1 or (WP_055681172.1 and WP_055681173.1 and WP_055681174.1)

16. Nitrate reductase (Menaquinol-8)
   2 H+ [cytosol] + Menaquinol 8 [cytosol] + Nitrate [cytosol] → H2O [cytosol] + Menaquinone 8 [cytosol] + Nitrite [cytosol] + 2 H+ [extracellular space]
   Genes: WP_055683710.1 and WP_055683711.1 and WP_055683712.1 and WP_055683713.1

17. NADH dehydrogenase (menaquinone-8 & 0 protons)
   H+ + Menaquinone 8 + Nicotinamide adenine dinucleotide - reduced → Menaquinol 8 + Nicotinamide adenine dinucleotide  (cytosol)
   Genes: WP_055682233.1

18. Nitrate reductase (Menaquinol-8) (periplasm)
   2 H+ [cytosol] + Menaquinol 8 [cytosol] + Nitrate [cytosol] → H2O [cytosol] + Menaquinone 8 [cytosol] + Nitrite [cytosol] + 2 H+ [periplasm]
   Genes: WP_055683710.1 and WP_055683711.1 and WP_055683712.1 and WP_055683713.1

19. NADPH Quinone Reductase (Menaquinone-8)
   H+ + Menaquinone 8 + Nicotinamide adenine dinucleotide phosphate - reduced → Menaquinol 8 + Nicotinamide adenine dinucleotide phosphate  (cytosol)
   Genes: WP_055682233.1

Genes: WP_055680981.1, WP_055680984.1, WP_055680985.1, WP_055682347.1, WP_055683656.1, WP_055683657.1, WP_055682744.1, WP_055681258.1, WP_055683121.1, WP_055681172.1, WP_055681173.1, WP_055681174.1, WP_055682233.1, WP_055683238.1, WP_055683239.1, WP_055683710.1, WP_055683711.1, WP_055683712.1, WP_055683713.1, WP_055681703.1, WP_055681631.1, WP_055682007.1, WP_055683883.1, WP_055681921.1